Pathway: Oxidative phosphorylation - Sulfobacillus thermotolerans
KEGG pathway sthr00190
Organism: Sulfobacillus thermotolerans (Prokaryotes > Bacteria > Clostridia > Sulfobacillus)
Derived from the reference map by orthology, which does not show that the pathway is active here.
Class: Metabolism > Energy metabolism

Reactions
- Ubiquinone + NADH + H+ => Ubiquinol + NAD+. Ubiquinone + NADH + H+ + 4 H+ <=> Ubiquinol + NAD+ + 4 H+ (R11945, EC 7.1.1.2). Catalysed by NADH-quinone oxidoreductase subunit A: BXT84_03540, BXT84_08205; NADH-quinone oxidoreductase subunit B: BXT84_03535; NADH-quinone oxidoreductase subunit C: BXT84_03530.

Other genes on the map
- BXT84_08210: NADH-quinone oxidoreductase subunit

Modules complete in this genome
- NADH:quinone oxidoreductase, prokaryotes (M00144)
- Cytochrome c oxidase, prokaryotes (M00155)
- F-type ATPase, prokaryotes and chloroplasts (M00157)
